# Lipid metabolism > glycerolipid biosynthesis > phosphatidylcholine > aminoalcohol phosphotransferase

Organism: Triticum turgidum
Source: MapMan bin assignment (PLAZA 5.0)

Genes assigned to this bin (4):
TRITD6Bv1G025800, TRITD7Bv1G027510, TRITD6Av1G017800, TRITD7Av1G052970

Identifier: 5.2.5.4
Parent bin: Lipid metabolism > glycerolipid biosynthesis > phosphatidylcholine
